Transport reactions in the metabolic network rhea_BOVIN of Bos taurus (Bovine) (part 2 of 2)

- 2 Na(+) [generic compartment 1] + creatine [generic compartment 1] + chloride [generic compartment 1] <=> 2 Na(+) [generic compartment 2] + creatine [generic compartment 2] + chloride [generic compartment 2]. Genes: SLC6A8
- taurochenodeoxycholate [generic compartment 1] <=> taurochenodeoxycholate [generic compartment 2]. Genes: SLC51A or SLC51B
- glycodeoxycholate [generic compartment 1] <=> glycodeoxycholate [generic compartment 2]. Genes: SLC51A or SLC51B
- 2 H(+) (translocated) [generic compartment 1] + ATP [generic compartment 1] + phosphate [generic compartment 2] <=> 2 H(+) (translocated) [generic compartment 2] + ATP [generic compartment 2] + phosphate [generic compartment 1]. Genes: SLC25A24
- butanoate [generic compartment 1] + estrone 3-sulfate [generic compartment 2] <=> butanoate [generic compartment 2] + estrone 3-sulfate [generic compartment 1]. Genes: SLC22A9
- 2 H(+) (translocated) [generic compartment 1] + Ca(2+) [generic compartment 2] <=> 2 H(+) (translocated) [generic compartment 2] + Ca(2+) [generic compartment 1]. Genes: LETM1
- oxalate [generic compartment 1] + chloride [generic compartment 2] <=> oxalate [generic compartment 2] + chloride [generic compartment 1]. Genes: SLC26A11 or SLC26A8
- oxalate [generic compartment 1] + sulfate [generic compartment 2] <=> oxalate [generic compartment 2] + sulfate [generic compartment 1]. Genes: SLC26A2
- iodide [generic compartment 1] + chloride [generic compartment 2] <=> iodide [generic compartment 2] + chloride [generic compartment 1]. Genes: SLC26A2
- H(+) (translocated) [generic compartment 1] + Li(+) [generic compartment 2] <=> H(+) (translocated) [generic compartment 2] + Li(+) [generic compartment 1]. Genes: SLC9A1
- Li(+) [generic compartment 1] + Na(+) [generic compartment 2] <=> Li(+) [generic compartment 2] + Na(+) [generic compartment 1]. Genes: SLC9A1
- citrate [generic compartment 1] + D-threo-isocitrate [generic compartment 2] <=> citrate [generic compartment 2] + D-threo-isocitrate [generic compartment 1]. Genes: SLC25A1
- citrate [generic compartment 1] + trans-aconitate [generic compartment 2] <=> citrate [generic compartment 2] + trans-aconitate [generic compartment 1]. Genes: SLC25A1
- citrate [generic compartment 1] + maleate [generic compartment 2] <=> citrate [generic compartment 2] + maleate [generic compartment 1]. Genes: SLC25A1
- propanoate [generic compartment 1] + estrone 3-sulfate [generic compartment 2] <=> propanoate [generic compartment 2] + estrone 3-sulfate [generic compartment 1]. Genes: SLC22A9
- pentanoate [generic compartment 1] + estrone 3-sulfate [generic compartment 2] <=> pentanoate [generic compartment 2] + estrone 3-sulfate [generic compartment 1]. Genes: SLC22A9
- butanoate [generic compartment 1] + dehydroepiandrosterone 3-sulfate [generic compartment 2] <=> butanoate [generic compartment 2] + dehydroepiandrosterone 3-sulfate [generic compartment 1]. Genes: SLC22A9
- propanoate [generic compartment 1] + dehydroepiandrosterone 3-sulfate [generic compartment 2] <=> propanoate [generic compartment 2] + dehydroepiandrosterone 3-sulfate [generic compartment 1]. Genes: SLC22A9
- pentanoate [generic compartment 1] + dehydroepiandrosterone 3-sulfate [generic compartment 2] <=> pentanoate [generic compartment 2] + dehydroepiandrosterone 3-sulfate [generic compartment 1]. Genes: SLC22A9
- 2 H(+) (translocated) [generic compartment 1] + Zn(2+) [generic compartment 2] <=> 2 H(+) (translocated) [generic compartment 2] + Zn(2+) [generic compartment 1]. Genes: SLC30A3 or SLC30A4
- GMP [generic compartment 1] + GDP-beta-L-fucose [generic compartment 2] <=> GMP [generic compartment 2] + GDP-beta-L-fucose [generic compartment 1]. Genes: SLC35C1
- L-homoarginine [generic compartment 1] + L-arginine [generic compartment 2] <=> L-homoarginine [generic compartment 2] + L-arginine [generic compartment 1]. Genes: SLC25A29
- N(omega)-methyl-L-arginine [generic compartment 1] + L-arginine [generic compartment 2] <=> N(omega)-methyl-L-arginine [generic compartment 2] + L-arginine [generic compartment 1]. Genes: SLC25A29
- D-fructopyranose [generic compartment 1] + Na(+) [generic compartment 1] <=> D-fructopyranose [generic compartment 2] + Na(+) [generic compartment 2]. Genes: SLC5A10
- H(+) (translocated) [generic compartment 1] + (S)-malate [generic compartment 2] + phosphate [generic compartment 1] <=> H(+) (translocated) [generic compartment 2] + (S)-malate [generic compartment 1] + phosphate [generic compartment 2]. Genes: UCP2
- H(+) (translocated) [generic compartment 1] + oxaloacetate [generic compartment 2] + phosphate [generic compartment 1] <=> H(+) (translocated) [generic compartment 2] + oxaloacetate [generic compartment 1] + phosphate [generic compartment 2]. Genes: UCP2
- H(+) (translocated) [generic compartment 1] + L-aspartate [generic compartment 2] + phosphate [generic compartment 1] <=> H(+) (translocated) [generic compartment 2] + L-aspartate [generic compartment 1] + phosphate [generic compartment 2]. Genes: UCP2
- 1D-chiro-inositol [generic compartment 1] + 2 Na(+) [generic compartment 1] <=> 1D-chiro-inositol [generic compartment 2] + 2 Na(+) [generic compartment 2]. Genes: SLC5A11
- D-xylose [generic compartment 1] + 2 Na(+) [generic compartment 1] <=> D-xylose [generic compartment 2] + 2 Na(+) [generic compartment 2]. Genes: SLC5A11
- thiamine diphosphate [generic compartment 1] + thiamine phosphate [generic compartment 2] <=> thiamine diphosphate [generic compartment 2] + thiamine phosphate [generic compartment 1]. Genes: SLC25A19
- H(+) (translocated) [generic compartment 1] + malonate [generic compartment 2] + phosphate [generic compartment 1] <=> H(+) (translocated) [generic compartment 2] + malonate [generic compartment 1] + phosphate [generic compartment 2]. Genes: UCP2
- H(+) (translocated) [generic compartment 1] + sulfate [generic compartment 2] + phosphate [generic compartment 1] <=> H(+) (translocated) [generic compartment 2] + sulfate [generic compartment 1] + phosphate [generic compartment 2]. Genes: UCP2
- UTP [generic compartment 1] + UDP [generic compartment 2] <=> UTP [generic compartment 2] + UDP [generic compartment 1]. Genes: SLC25A33
- UTP [generic compartment 1] + dUTP [generic compartment 2] <=> UTP [generic compartment 2] + dUTP [generic compartment 1]. Genes: SLC25A33
- UTP [generic compartment 1] + 5-methyl-UTP [generic compartment 2] <=> UTP [generic compartment 2] + 5-methyl-UTP [generic compartment 1]. Genes: SLC25A33
- UTP [generic compartment 1] + 5-methyl-UDP [generic compartment 2] <=> UTP [generic compartment 2] + 5-methyl-UDP [generic compartment 1]. Genes: SLC25A33
- UTP [generic compartment 1] + CTP [generic compartment 2] <=> UTP [generic compartment 2] + CTP [generic compartment 1]. Genes: SLC25A33
- UTP [generic compartment 1] + CDP [generic compartment 2] <=> UTP [generic compartment 2] + CDP [generic compartment 1]. Genes: SLC25A33
- UTP [generic compartment 1] + dCTP [generic compartment 2] <=> UTP [generic compartment 2] + dCTP [generic compartment 1]. Genes: SLC25A33
- UTP [generic compartment 1] + dCDP [generic compartment 2] <=> UTP [generic compartment 2] + dCDP [generic compartment 1]. Genes: SLC25A33
- UTP [generic compartment 1] + GTP [generic compartment 2] <=> UTP [generic compartment 2] + GTP [generic compartment 1]. Genes: SLC25A33
- UTP [generic compartment 1] + GDP [generic compartment 2] <=> UTP [generic compartment 2] + GDP [generic compartment 1]. Genes: SLC25A33
- UTP [generic compartment 1] + dGTP [generic compartment 2] <=> UTP [generic compartment 2] + dGTP [generic compartment 1]. Genes: SLC25A33
- UTP [generic compartment 1] + dGDP [generic compartment 2] <=> UTP [generic compartment 2] + dGDP [generic compartment 1]. Genes: SLC25A33
- UTP [generic compartment 1] + ITP [generic compartment 2] <=> UTP [generic compartment 2] + ITP [generic compartment 1]. Genes: SLC25A33
- H(+) (translocated) [generic compartment 1] + ADP [generic compartment 1] + ATP [generic compartment 2] + Mg(2+) [generic compartment 2] <=> H(+) (translocated) [generic compartment 2] + ADP [generic compartment 2] + ATP [generic compartment 1] + Mg(2+) [generic compartment 1]. Genes: SLC25A24
- ADP [generic compartment 1] + diphosphate [generic compartment 2] <=> ADP [generic compartment 2] + diphosphate [generic compartment 1]. Genes: SLC25A24
- H(+) (translocated) [generic compartment 1] + ADP [generic compartment 1] + dAMP [generic compartment 2] <=> H(+) (translocated) [generic compartment 2] + ADP [generic compartment 2] + dAMP [generic compartment 1]. Genes: SLC25A24
- H(+) (translocated) [generic compartment 1] + 3'-AMP [generic compartment 2] + ADP [generic compartment 1] <=> H(+) (translocated) [generic compartment 2] + 3'-AMP [generic compartment 1] + ADP [generic compartment 2]. Genes: SLC25A24
- dAMP [generic compartment 1] + phosphate [generic compartment 2] <=> dAMP [generic compartment 2] + phosphate [generic compartment 1]. Genes: SLC25A24
- 3'-AMP [generic compartment 1] + phosphate [generic compartment 2] <=> 3'-AMP [generic compartment 2] + phosphate [generic compartment 1]. Genes: SLC25A24
- H(+) (translocated) [generic compartment 1] + dADP [generic compartment 1] + phosphate [generic compartment 2] <=> H(+) (translocated) [generic compartment 2] + dADP [generic compartment 2] + phosphate [generic compartment 1]. Genes: SLC25A24
- UDP [generic compartment 1] + ATP [generic compartment 2] <=> UDP [generic compartment 2] + ATP [generic compartment 1]. Genes: SLC35B1
- UTP [generic compartment 1] + ATP [generic compartment 2] <=> UTP [generic compartment 2] + ATP [generic compartment 1]. Genes: SLC35B1
- 2 H(+) (translocated) [generic compartment 1] + dopamine [generic compartment 2] <=> 2 H(+) (translocated) [generic compartment 2] + dopamine [generic compartment 1]. Genes: SLC18A2
- 2 H(+) (translocated) [generic compartment 1] + serotonin [generic compartment 2] <=> 2 H(+) (translocated) [generic compartment 2] + serotonin [generic compartment 1]. Genes: SLC18A2
- 2 H(+) (translocated) [generic compartment 1] + histamine [generic compartment 2] <=> 2 H(+) (translocated) [generic compartment 2] + histamine [generic compartment 1]. Genes: SLC18A2
- O-isobutanoyl-(R)-carnitine [generic compartment 1] <=> O-isobutanoyl-(R)-carnitine [generic compartment 2]. Genes: SLC22A1
- O-3-hydroxybutanoyl-(R)-carnitine [generic compartment 1] <=> O-3-hydroxybutanoyl-(R)-carnitine [generic compartment 2]. Genes: SLC22A1
- O-2-methylbutanoyl-(R)-carnitine [generic compartment 1] <=> O-2-methylbutanoyl-(R)-carnitine [generic compartment 2]. Genes: SLC22A1
- H(+) (translocated) [generic compartment 1] + 1-(9Z-octadecenoyl)-sn-glycero-3-phosphocholine [generic compartment 1] <=> H(+) (translocated) [generic compartment 2] + 1-(9Z-octadecenoyl)-sn-glycero-3-phosphocholine [generic compartment 2]. Genes: SPNS1
- H(+) (translocated) [generic compartment 1] + 1-(9Z-octadecenoyl)-sn-glycero-3-phosphoethanolamine [generic compartment 1] <=> H(+) (translocated) [generic compartment 2] + 1-(9Z-octadecenoyl)-sn-glycero-3-phosphoethanolamine [generic compartment 2]. Genes: SPNS1
- H(+) (translocated) [generic compartment 1] + 1-(9Z-octadecenoyl)-sn-glycero-3-phospho-(1'-sn-glycerol) [generic compartment 1] <=> H(+) (translocated) [generic compartment 2] + 1-(9Z-octadecenoyl)-sn-glycero-3-phospho-(1'-sn-glycerol) [generic compartment 2]. Genes: SPNS1
- H(+) (translocated) [generic compartment 1] + 1-(4Z,7Z,10Z,13Z,16Z,19Z-docosahexaenoyl)-sn-glycero-3-phosphocholine [generic compartment 1] <=> H(+) (translocated) [generic compartment 2] + 1-(4Z,7Z,10Z,13Z,16Z,19Z-docosahexaenoyl)-sn-glycero-3-phosphocholine [generic compartment 2]. Genes: SPNS1
- H(+) (translocated) [generic compartment 1] + 1-hexadecanoyl-sn-glycero-3-phosphocholine [generic compartment 1] <=> H(+) (translocated) [generic compartment 2] + 1-hexadecanoyl-sn-glycero-3-phosphocholine [generic compartment 2]. Genes: SPNS1
- H(+) (translocated) [generic compartment 1] + 1-(1Z-hexadecenyl)-sn-glycero-3-phosphocholine [generic compartment 1] <=> H(+) (translocated) [generic compartment 2] + 1-(1Z-hexadecenyl)-sn-glycero-3-phosphocholine [generic compartment 2]. Genes: SPNS1
- H(+) (translocated) [generic compartment 1] + a 1-acyl-sn-glycero-3-phosphocholine [generic compartment 1] <=> H(+) (translocated) [generic compartment 2] + a 1-acyl-sn-glycero-3-phosphocholine [generic compartment 2]. Genes: SPNS1
- H(+) (translocated) [generic compartment 1] + a 1-acyl-sn-glycero-3-phosphoethanolamine [generic compartment 1] <=> H(+) (translocated) [generic compartment 2] + a 1-acyl-sn-glycero-3-phosphoethanolamine [generic compartment 2]. Genes: SPNS1
- H(+) (translocated) [generic compartment 1] + 1-acyl-sn-glycero-3-phospho-(1'-sn-glycerol) [generic compartment 1] <=> H(+) (translocated) [generic compartment 2] + 1-acyl-sn-glycero-3-phospho-(1'-sn-glycerol) [generic compartment 2]. Genes: SPNS1
- H(+) (translocated) [generic compartment 1] + a 1-O-(1Z-alkenyl)-sn-glycero-3-phosphocholine [generic compartment 1] <=> H(+) (translocated) [generic compartment 2] + a 1-O-(1Z-alkenyl)-sn-glycero-3-phosphocholine [generic compartment 2]. Genes: SPNS1
- H(+) (translocated) [generic compartment 1] + 1-(5Z,8Z,11Z,14Z-eicosatetraenoyl)-sn-glycero-3-phosphocholine [generic compartment 1] <=> H(+) (translocated) [generic compartment 2] + 1-(5Z,8Z,11Z,14Z-eicosatetraenoyl)-sn-glycero-3-phosphocholine [generic compartment 2]. Genes: SPNS1
- H(+) (translocated) [generic compartment 1] + a 1-O-(1Z-alkenyl)-sn-glycero-3-phosphoethanolamine [generic compartment 1] <=> H(+) (translocated) [generic compartment 2] + a 1-O-(1Z-alkenyl)-sn-glycero-3-phosphoethanolamine [generic compartment 2]. Genes: SPNS1
- H(+) (translocated) [generic compartment 1] + 1-O-(1Z-hexadecenyl)-sn-glycero-3-phosphoethanolamine [generic compartment 1] <=> H(+) (translocated) [generic compartment 2] + 1-O-(1Z-hexadecenyl)-sn-glycero-3-phosphoethanolamine [generic compartment 2]. Genes: SPNS1
- UDP-alpha-D-galactose [generic compartment 1] + AMP [generic compartment 2] <=> UDP-alpha-D-galactose [generic compartment 2] + AMP [generic compartment 1]. Genes: SLC35A2
- CMP [generic compartment 1] + UDP-alpha-D-galactose [generic compartment 2] <=> CMP [generic compartment 2] + UDP-alpha-D-galactose [generic compartment 1]. Genes: SLC35A2
- UDP-alpha-D-galactose [generic compartment 1] + UDP-N-acetyl-alpha-D-galactosamine [generic compartment 2] <=> UDP-alpha-D-galactose [generic compartment 2] + UDP-N-acetyl-alpha-D-galactosamine [generic compartment 1]. Genes: SLC35A2
- UDP-alpha-D-galactose [generic compartment 1] + UDP-N-acetyl-alpha-D-glucosamine [generic compartment 2] <=> UDP-alpha-D-galactose [generic compartment 2] + UDP-N-acetyl-alpha-D-glucosamine [generic compartment 1]. Genes: SLC35A2
- UDP-alpha-D-galactose [generic compartment 1] + UDP-alpha-D-glucose [generic compartment 2] <=> UDP-alpha-D-galactose [generic compartment 2] + UDP-alpha-D-glucose [generic compartment 1]. Genes: SLC35A2
- CMP [generic compartment 1] + UMP [generic compartment 2] <=> CMP [generic compartment 2] + UMP [generic compartment 1]. Genes: SLC35A2
- UMP [generic compartment 1] + AMP [generic compartment 2] <=> UMP [generic compartment 2] + AMP [generic compartment 1]. Genes: SLC35A2
- L-histidyl-L-proline diketopiperazine [generic compartment 1] <=> L-histidyl-L-proline diketopiperazine [generic compartment 2]. Genes: SLC22A1
- (R)-salsolinol [generic compartment 1] <=> (R)-salsolinol [generic compartment 2]. Genes: SLC22A1
- sulfate [generic compartment 1] + chloride [generic compartment 2] <=> sulfate [generic compartment 2] + chloride [generic compartment 1]. Genes: SLC26A8
- Na(+) [generic compartment 1] + L-glutamine [generic compartment 1] + D-serine [generic compartment 2] <=> Na(+) [generic compartment 2] + L-glutamine [generic compartment 2] + D-serine [generic compartment 1]. Genes: SLC1A5
- L-alanine [generic compartment 1] + Na(+) [generic compartment 1] + D-serine [generic compartment 2] <=> L-alanine [generic compartment 2] + Na(+) [generic compartment 2] + D-serine [generic compartment 1]. Genes: SLC1A5
- chloride [generic compartment 1] + bromide [generic compartment 2] <=> chloride [generic compartment 2] + bromide [generic compartment 1]. Genes: SLC26A2
- nitrate [generic compartment 1] + chloride [generic compartment 2] <=> nitrate [generic compartment 2] + chloride [generic compartment 1]. Genes: SLC26A2
- bromide [generic compartment 1] <=> bromide [generic compartment 2]. Genes: CLIC1 or CLIC4 or GPHR or CLCC1
- H(+) (translocated) [generic compartment 1] + Na(+) [generic compartment 2] + serotonin [generic compartment 2] + K(+) [generic compartment 1] <=> H(+) (translocated) [generic compartment 2] + Na(+) [generic compartment 1] + serotonin [generic compartment 1] + K(+) [generic compartment 2]. Genes: SLC6A4
- argipressin [generic compartment 1] <=> argipressin [generic compartment 2]. Genes: SLCO3A1
- (indol-3-yl)acetate [generic compartment 1] + a dicarboxylate [generic compartment 2] <=> (indol-3-yl)acetate [generic compartment 2] + a dicarboxylate [generic compartment 1]. Genes: SLC22A6
- indoxyl sulfate [generic compartment 1] + a dicarboxylate [generic compartment 2] <=> indoxyl sulfate [generic compartment 2] + a dicarboxylate [generic compartment 1]. Genes: SLC22A6
- N-benzoylglycine [generic compartment 1] + a dicarboxylate [generic compartment 2] <=> N-benzoylglycine [generic compartment 2] + a dicarboxylate [generic compartment 1]. Genes: SLC22A6
- 3-carboxy-4-methyl-5-propyl-2-furanpropanoate [generic compartment 1] + a dicarboxylate [generic compartment 2] <=> 3-carboxy-4-methyl-5-propyl-2-furanpropanoate [generic compartment 2] + a dicarboxylate [generic compartment 1]. Genes: SLC22A6
- glutarate [generic compartment 1] + kynurenate [generic compartment 2] <=> glutarate [generic compartment 2] + kynurenate [generic compartment 1]. Genes: SLC22A6
- (6R)-L-erythro-5,6,7,8-tetrahydrobiopterin [generic compartment 1] + a dicarboxylate [generic compartment 2] <=> (6R)-L-erythro-5,6,7,8-tetrahydrobiopterin [generic compartment 2] + a dicarboxylate [generic compartment 1]. Genes: SLC22A6
- L-erythro-7,8-dihydrobiopterin [generic compartment 1] + a dicarboxylate [generic compartment 2] <=> L-erythro-7,8-dihydrobiopterin [generic compartment 2] + a dicarboxylate [generic compartment 1]. Genes: SLC22A6
- L-sepiapterin [generic compartment 1] + a dicarboxylate [generic compartment 2] <=> L-sepiapterin [generic compartment 2] + a dicarboxylate [generic compartment 1]. Genes: SLC22A6
- prostaglandin F2alpha [generic compartment 1] + a dicarboxylate [generic compartment 2] <=> prostaglandin F2alpha [generic compartment 2] + a dicarboxylate [generic compartment 1]. Genes: SLC22A6
- prostaglandin E2 [generic compartment 1] + a dicarboxylate [generic compartment 2] <=> prostaglandin E2 [generic compartment 2] + a dicarboxylate [generic compartment 1]. Genes: SLC22A6
- 3',5'-cyclic AMP [generic compartment 1] + a dicarboxylate [generic compartment 2] <=> 3',5'-cyclic AMP [generic compartment 2] + a dicarboxylate [generic compartment 1]. Genes: SLC22A6
- 3',5'-cyclic GMP [generic compartment 1] + a dicarboxylate [generic compartment 2] <=> 3',5'-cyclic GMP [generic compartment 2] + a dicarboxylate [generic compartment 1]. Genes: SLC22A6
- urate [generic compartment 1] + a dicarboxylate [generic compartment 2] <=> urate [generic compartment 2] + a dicarboxylate [generic compartment 1]. Genes: SLC22A6
- sulfate [generic compartment 1] + a dicarboxylate [generic compartment 2] <=> sulfate [generic compartment 2] + a dicarboxylate [generic compartment 1]. Genes: SLC25A34 or SLC25A35
- Li(+) [generic compartment 1] <=> Li(+) [generic compartment 2]. Genes: CLDN10 or CLDN15 or CLDN16 or CLDN2 or CNGA1 or CNGA2 or CNGA3 or CNGB1 or KCNK1
- Sr(2+) [generic compartment 1] <=> Sr(2+) [generic compartment 2]. Genes: CLDN10
- Fe(III)-[cytochrome c] [generic compartment 1] <=> Fe(III)-[cytochrome c] [generic compartment 2]. Genes: VDAC1
- L-alpha-aminoacyl-L-arginine [generic compartment 1] <=> L-alpha-aminoacyl-L-arginine [generic compartment 2]. Genes: MFSD1
- L-arginyl-L-alpha-amino acid [generic compartment 1] <=> L-arginyl-L-alpha-amino acid [generic compartment 2]. Genes: MFSD1
- L-alpha-aminoacyl-L-histidine [generic compartment 1] <=> L-alpha-aminoacyl-L-histidine [generic compartment 2]. Genes: MFSD1
- L-histidyl-L-alpha-amino acid [generic compartment 1] <=> L-histidyl-L-alpha-amino acid [generic compartment 2]. Genes: MFSD1
- L-alpha-aminoacyl-L-lysine [generic compartment 1] <=> L-alpha-aminoacyl-L-lysine [generic compartment 2]. Genes: MFSD1
- L-lysyl-L-alpha-amino acid [generic compartment 1] <=> L-lysyl-L-alpha-amino acid [generic compartment 2]. Genes: MFSD1
- L-arginyl-glycine [generic compartment 1] <=> L-arginyl-glycine [generic compartment 2]. Genes: MFSD1
- L-histidyl-glycine [generic compartment 1] <=> L-histidyl-glycine [generic compartment 2]. Genes: MFSD1
- L-lysyl-L-alanine [generic compartment 1] <=> L-lysyl-L-alanine [generic compartment 2]. Genes: MFSD1
- L-lysyl-L-lysine [generic compartment 1] <=> L-lysyl-L-lysine [generic compartment 2]. Genes: MFSD1
- L-lysyl-glycine [generic compartment 1] <=> L-lysyl-glycine [generic compartment 2]. Genes: MFSD1
- L-aspartyl-L-lysine [generic compartment 1] <=> L-aspartyl-L-lysine [generic compartment 2]. Genes: MFSD1
- L-alanyl-L-lysine [generic compartment 1] <=> L-alanyl-L-lysine [generic compartment 2]. Genes: MFSD1
- H(+) (translocated) [generic compartment 1] + 3 Na(+) [generic compartment 1] + L-cysteine [generic compartment 1] + K(+) [generic compartment 2] <=> H(+) (translocated) [generic compartment 2] + 3 Na(+) [generic compartment 2] + L-cysteine [generic compartment 2] + K(+) [generic compartment 1]. Genes: SLC1A1
- 2-oxoglutarate [generic compartment 1] + L-2-aminoadipate [generic compartment 2] <=> 2-oxoglutarate [generic compartment 2] + L-2-aminoadipate [generic compartment 1]. Genes: SLC25A21
- 2 hydrogencarbonate [generic compartment 1] + Na(+) [generic compartment 1] <=> 2 hydrogencarbonate [generic compartment 2] + Na(+) [generic compartment 2]. Genes: SLC4A4
- 2-oxoglutarate [generic compartment 1] + 2-oxoadipate [generic compartment 2] <=> 2-oxoglutarate [generic compartment 2] + 2-oxoadipate [generic compartment 1]. Genes: SLC25A21
- 3',5'-cyclic GMP [generic compartment 1] <=> 3',5'-cyclic GMP [generic compartment 2]. Genes: SLC22A7
- 3 hydrogencarbonate [generic compartment 1] + Na(+) [generic compartment 1] <=> 3 hydrogencarbonate [generic compartment 2] + Na(+) [generic compartment 2]. Genes: SLC4A4
- H(+) (translocated) [generic compartment 1] + 3-methyl-2-oxobutanoate [generic compartment 1] <=> H(+) (translocated) [generic compartment 2] + 3-methyl-2-oxobutanoate [generic compartment 2]. Genes: SLC16A1
- 4-aminobutanoate [generic compartment 1] <=> 4-aminobutanoate [generic compartment 2]. Genes: SLC7A14
- H(+) (translocated) [generic compartment 1] + 4-methyl-2-oxopentanoate [generic compartment 1] <=> H(+) (translocated) [generic compartment 2] + 4-methyl-2-oxopentanoate [generic compartment 2]. Genes: SLC16A1
- 7-dehydrocholesterol [generic compartment 1] <=> 7-dehydrocholesterol [generic compartment 2]. Genes: SCP2
- H(+) (translocated) [generic compartment 1] + acetoacetate [generic compartment 1] <=> H(+) (translocated) [generic compartment 2] + acetoacetate [generic compartment 2]. Genes: SLC16A1
- acetylcholine [generic compartment 1] <=> acetylcholine [generic compartment 2]. Genes: VDAC1 or SLC22A1
- O-acetyl-(R)-carnitine [generic compartment 1] <=> O-acetyl-(R)-carnitine [generic compartment 2]. Genes: SLC22A1
- H(+) (translocated) [generic compartment 1] + acetate [generic compartment 1] <=> H(+) (translocated) [generic compartment 2] + acetate [generic compartment 2]. Genes: SLC16A1
- adenine [generic compartment 1] <=> adenine [generic compartment 2]. Genes: SLC43A3
- (R)-adrenaline [generic compartment 1] <=> (R)-adrenaline [generic compartment 2]. Genes: SLC22A1
- agmatine [generic compartment 1] <=> agmatine [generic compartment 2]. Genes: SLC22A1
- citrate [generic compartment 1] + 2-oxoglutarate [generic compartment 2] <=> citrate [generic compartment 2] + 2-oxoglutarate [generic compartment 1]. Genes: SLC25A21
- (S)-malate [generic compartment 1] + 2-oxoglutarate [generic compartment 2] <=> (S)-malate [generic compartment 2] + 2-oxoglutarate [generic compartment 1]. Genes: SLC25A11
- 2-oxoglutarate [generic compartment 1] <=> 2-oxoglutarate [generic compartment 2]. Genes: SLC22A7
- L-alanine [generic compartment 1] + Na(+) [generic compartment 1] + L-glutamine [generic compartment 2] <=> L-alanine [generic compartment 2] + Na(+) [generic compartment 2] + L-glutamine [generic compartment 1]. Genes: SLC1A5
- L-alanine [generic compartment 1] + Na(+) [generic compartment 1] <=> L-alanine [generic compartment 2] + Na(+) [generic compartment 2]. Genes: SLC38A2 or SLC6A15 or NTT4 or SLC1A4
- L-alanine [generic compartment 1] <=> L-alanine [generic compartment 2]. Genes: SFXN1
- (5Z,8Z,11Z,14Z)-eicosatetraenoate [generic compartment 1] <=> (5Z,8Z,11Z,14Z)-eicosatetraenoate [generic compartment 2]. Genes: FATP1 or SLCO3A1
- L-lysine [generic compartment 1] + L-arginine [generic compartment 2] <=> L-lysine [generic compartment 2] + L-arginine [generic compartment 1]. Genes: SLC25A29
- L-arginine [generic compartment 1] + L-ornithine [generic compartment 2] <=> L-arginine [generic compartment 2] + L-ornithine [generic compartment 1]. Genes: SLC25A29
- L-arginine [generic compartment 1] <=> L-arginine [generic compartment 2]. Genes: SLC25A29
- L-asparagine [generic compartment 1] + Na(+) [generic compartment 1] + L-glutamine [generic compartment 2] <=> L-asparagine [generic compartment 2] + Na(+) [generic compartment 2] + L-glutamine [generic compartment 1]. Genes: SLC1A5
- L-asparagine [generic compartment 1] + Na(+) [generic compartment 1] <=> L-asparagine [generic compartment 2] + Na(+) [generic compartment 2]. Genes: SLC38A2 or SLC38A7 or SLC6A15
- H(+) (translocated) [generic compartment 1] + 3 Na(+) [generic compartment 1] + K(+) [generic compartment 2] + D-aspartate [generic compartment 1] <=> H(+) (translocated) [generic compartment 2] + 3 Na(+) [generic compartment 2] + K(+) [generic compartment 1] + D-aspartate [generic compartment 2]. Genes: SLC1A3 or SLC1A1
- H(+) (translocated) [generic compartment 1] + L-aspartate [generic compartment 1] + 3 Na(+) [generic compartment 1] + K(+) [generic compartment 2] <=> H(+) (translocated) [generic compartment 2] + L-aspartate [generic compartment 2] + 3 Na(+) [generic compartment 2] + K(+) [generic compartment 1]. Genes: SLC1A3 or SLC1A1
- nucleoside-diphosphate kinase: ADP [generic compartment 1] + ATP [generic compartment 2] <=> ADP [generic compartment 2] + ATP [generic compartment 1]. Genes: SLC25A4 or SLC25A5 or SLC25A6 or SLC25A31 or SLC35B1. EC 2.7.4.6
- ATP [generic compartment 1] <=> ATP [generic compartment 2]. Genes: VDAC1 or CALHM2 or SLC29A3
- beta-alanine [generic compartment 1] + 2 Na(+) [generic compartment 1] + chloride [generic compartment 1] <=> beta-alanine [generic compartment 2] + 2 Na(+) [generic compartment 2] + chloride [generic compartment 2]. Genes: SLC6A13 or SLC6A6
- H(+) (translocated) [generic compartment 1] + (R)-3-hydroxybutanoate [generic compartment 1] <=> H(+) (translocated) [generic compartment 2] + (R)-3-hydroxybutanoate [generic compartment 2]. Genes: SLC16A1
- butanoate [generic compartment 1] <=> butanoate [generic compartment 2]. Genes: CD36
- Na(+) [generic compartment 1] + butanoate [generic compartment 1] <=> Na(+) [generic compartment 2] + butanoate [generic compartment 2]. Genes: SLC5A12
- O-butanoyl-(R)-carnitine [generic compartment 1] <=> O-butanoyl-(R)-carnitine [generic compartment 2]. Genes: SLC22A1
- Ca(2+) [generic compartment 1] <=> Ca(2+) [generic compartment 2]. Genes: CLDN10 or CLDN16 or CLDN2 or CNGA1 or CNGA2 or CNGA3 or CNGB1 or P2RX4 or PKD2 or TMEM150C or VDAC1 or ITPR1 or ITPR2 or ITPR3 or TMCO1 or TRPC1 or TRPC4 or TRPC5 or TRPC6. EC 3.6.3.8
- Ca(2+) [generic compartment 1] + 3 Na(+) [generic compartment 2] <=> Ca(2+) [generic compartment 2] + 3 Na(+) [generic compartment 1]. Genes: SLC8A1
- cholesterol [generic compartment 1] <=> cholesterol [generic compartment 2]. Genes: VMP1 or NPC2 or STAR
- citrate [generic compartment 1] + succinate [generic compartment 2] <=> citrate [generic compartment 2] + succinate [generic compartment 1]. Genes: SLC25A1
- citrate [generic compartment 1] + (S)-malate [generic compartment 2] <=> citrate [generic compartment 2] + (S)-malate [generic compartment 1]. Genes: SLC25A1
- citrate [generic compartment 1] + phosphoenolpyruvate [generic compartment 2] <=> citrate [generic compartment 2] + phosphoenolpyruvate [generic compartment 1]. Genes: SLC25A1
- oxalate [generic compartment 1] + 2 chloride [generic compartment 2] <=> oxalate [generic compartment 2] + 2 chloride [generic compartment 1]. Genes: SLC26A2
- H(+) (translocated) [generic compartment 1] + 2 chloride [generic compartment 2] <=> H(+) (translocated) [generic compartment 2] + 2 chloride [generic compartment 1]. Genes: CLCN7
- chloride [generic compartment 1] <=> chloride [generic compartment 2]. Genes: BEST2 or CLIC1 or CLIC4 or GPHR or LRRC8C or CLCC1 or CLDN10 or CLIC5 or KCNK1 or VDAC1 or VDAC2 or VDAC3 or CFTR or UCP2 or GABRA1 or GABRA2 or GABRA3 or GABRA4 or GABRA5 or GABRB1 or GABRB2 or GABRG2 or GABRP or GABRR2 or GLRA1 or GLRB or PACC1 or TTYH1 or SLC17A7 or SLC17A6
- CO2 [generic compartment 1] <=> CO2 [generic compartment 2]. Genes: AQP1 or RHAG or RHBG or RHCG
- (R)-carnitine [generic compartment 1] <=> (R)-carnitine [generic compartment 2]. Genes: SLC22A1 or SLC22A16
- Cu(2+) [generic compartment 1] <=> Cu(2+) [generic compartment 2]. Genes: SLC39A11
- H(+) (translocated) [generic compartment 1] + Na(+) [generic compartment 2] + L-cysteine [generic compartment 2] <=> H(+) (translocated) [generic compartment 2] + Na(+) [generic compartment 1] + L-cysteine [generic compartment 1]. Genes: SLC38A5
- Na(+) [generic compartment 1] + L-cysteine [generic compartment 1] <=> Na(+) [generic compartment 2] + L-cysteine [generic compartment 2]. Genes: SLC6A15 or SLC1A4
- L-cysteine [generic compartment 1] <=> L-cysteine [generic compartment 2]. Genes: SFXN1
- 2'-deoxyadenosine [generic compartment 1] <=> 2'-deoxyadenosine [generic compartment 2]. Genes: SLC29A3
- 2'-deoxycytidine [generic compartment 1] <=> 2'-deoxycytidine [generic compartment 2]. Genes: SLC29A3
- glycochenodeoxycholate [generic compartment 1] <=> glycochenodeoxycholate [generic compartment 2]. Genes: SLC51A or SLC51B
- 2'-deoxyguanosine [generic compartment 1] <=> 2'-deoxyguanosine [generic compartment 2]. Genes: SLC22A7
- ADP [generic compartment 1] + dADP [generic compartment 2] <=> ADP [generic compartment 2] + dADP [generic compartment 1]. Genes: SLC25A31 or SLC25A24
- ADP [generic compartment 1] + dATP [generic compartment 2] <=> ADP [generic compartment 2] + dATP [generic compartment 1]. Genes: SLC25A31
- ATP [generic compartment 1] + dATP [generic compartment 2] <=> ATP [generic compartment 2] + dATP [generic compartment 1]. Genes: SLC35B1
- dopamine [generic compartment 1] <=> dopamine [generic compartment 2]. Genes: VDAC1 or SLC29A3 or SLC22A1
- 2 Na(+) [generic compartment 1] + estrone 3-sulfate [generic compartment 1] <=> 2 Na(+) [generic compartment 2] + estrone 3-sulfate [generic compartment 2]. Genes: SLC10A6
- H2O2 [generic compartment 1] <=> H2O2 [generic compartment 2]. Genes: AQP1 or AQP3
- H2O [generic compartment 1] <=> H2O [generic compartment 2]. Genes: AQP1 or CLDN15 or CLDN2 or AQP2 or AQP3 or AQP4 or MIP
- tetradecanoate [generic compartment 1] <=> tetradecanoate [generic compartment 2]. Genes: CD36
- hexadecanoate [generic compartment 1] <=> hexadecanoate [generic compartment 2]. Genes: FATP1 or CD36 or FABP5
- Fe(2+) [generic compartment 1] <=> Fe(2+) [generic compartment 2]. Genes: LOC523756
- H(+) (translocated) [generic compartment 1] + Fe(2+) [generic compartment 2] <=> H(+) (translocated) [generic compartment 2] + Fe(2+) [generic compartment 1]. Genes: SLC11A1
- H(+) (translocated) [generic compartment 1] + folate [generic compartment 1] <=> H(+) (translocated) [generic compartment 2] + folate [generic compartment 2]. Genes: SLC46A1
